Organism: Halorubrum lipolyticum DSM 21995. Proteins placed by automatic annotation (unreviewed entries).

Member: diphthine synthase (EC 2.1.1.98). Genes: dphB (C469_04865, M0NX83)
  2-[(3S)-amino-3-carboxypropyl]-L-histidyl-[translation elongation factor 2] + 3 S-adenosyl-L-methionine = diphthine-[translation elongation factor 2] + 3 S-adenosyl-L-homocysteine + 3 H(+) [RHEA:36415]
Member: 2-(3-amino-3-carboxypropyl)histidine synthase (EC 2.5.1.108). Genes: C469_04442 (M0NYN8)
  L-histidyl-[translation elongation factor 2] + S-adenosyl-L-methionine = 2-[(3S)-amino-3-carboxypropyl]-L-histidyl-[translation elongation factor 2] + S-methyl-5'-thioadenosine + H(+) [RHEA:36783]

Pathway: peptidyl-diphthamide biosynthesis (protein modification) in Halorubrum lipolyticum DSM 21995.
